Guanine degradation in Lentilactobacillus parabuchneri

Class: Purine metabolism. Proteins placed by automatic annotation (unreviewed entries).

Sub-pathway: xanthine from guanine
Step 1 of 1: guanine deaminase (EC 3.5.4.3). Genes: FAM23169_01454 (A0A1X1FE92)
  guanine + H2O + H(+) = xanthine + NH4(+) [RHEA:14665]
